Paraburkholderia_fungorum_MAG_05_testmultiplegenomes (TheMEMOLab/SalmonMicrobialGenomeAtlas_SMGA): genome-scale metabolic model of Paraburkholderia fungorum
File Paraburkholderia_fungorum_MAG_05_testmultiplegenomes.mat in the GitHub repository TheMEMOLab/SalmonMicrobialGenomeAtlas_SMGA.

The model has 1559 reactions, 1385 metabolites and 1711 genes. Metabolites by compartment: cytosol 1246, extracellular space 139.
The model file names no subsystems; reactions are grouped by the subsystem or pathway that their identifiers have in BiGG, VMH, KEGG or MetaCyc, so a group may be only a fragment of its pathway.

Subsystems (reactions, genes):
- Reactions with no subsystem: 346, 332
- Transport: 169, 384
- Exchange/demand reaction: 135, 0
- Purine metabolism: 74, 84
- Pyrimidine metabolism: 45, 45
- Arginine and proline metabolism: 39, 71
- Porphyrin and chlorophyll metabolism: 38, 40
- Fatty acid biosynthesis: 33, 45
- Glycine, serine and threonine metabolism: 31, 70
- Pentose phosphate pathway: 23, 32
- Phenylalanine, tyrosine and tryptophan biosynthesis: 20, 24
- Cysteine and methionine metabolism: 19, 35
- Lipopolysaccharide biosynthesis: 19, 25
- Glyoxylate and dicarboxylate metabolism: 18, 43
- Glycolysis / Gluconeogenesis: 18, 60
- Alanine, aspartate and glutamate metabolism: 18, 52
- Fatty acid elongation: 18, 38
- Histidine metabolism: 17, 39
- Phenylalanine metabolism: 16, 59
- Ubiquinone and other terpenoid-quinone biosynthesis: 15, 28
- Amino sugar and nucleotide sugar metabolism: 14, 14
- Nicotinate and nicotinamide metabolism: 14, 17
- Pantothenate and CoA biosynthesis: 13, 16
- Folate biosynthesis: 13, 14
- Lysine biosynthesis: 13, 21
- Valine, leucine and isoleucine degradation: 13, 45
- Pyruvate metabolism: 12, 22
- Fatty Acid Degradation: 12, 61
- Citrate cycle (TCA cycle): 12, 21
- Pentose and glucuronate interconversions: 11, 21
- Valine, leucine and isoleucine biosynthesis: 11, 17
- Riboflavin metabolism: 10, 10
- Vitamin B6 metabolism: 10, 8
- Tyrosine metabolism: 10, 20
- Terpenoid backbone biosynthesis: 10, 8
- Starch and sucrose metabolism: 9, 7
- Thiamine metabolism: 9, 8
- Fructose and mannose metabolism: 9, 11
- Ascorbate and aldarate metabolism: 9, 10
- Tryptophan metabolism: 8, 12
- Benzoate degradation: 8, 16
- Propanoate metabolism: 8, 24
- One carbon pool by folate: 8, 12
- biotin biosynthesis I: 8, 12
- Galactose metabolism: 7, 14
- Streptomycin biosynthesis: 7, 14
- Peptidoglycan biosynthesis: 7, 6
- Exchange and demand reactions: 6, 0
- Phosphonate and phosphinate metabolism: 6, 13
- Sulfur metabolism: 6, 7
- Glycerophospholipid metabolism: 6, 5
- molybdenum cofactor biosynthesis: 6, 7
- Nitrogen metabolism: 5, 9
- Glutathione metabolism: 5, 16
- Lysine degradation: 5, 4
- beta-Alanine metabolism: 5, 25
- Methane metabolism: 5, 9
- Biotin metabolism: 5, 4
- Inositol phosphate metabolism: 5, 4
- Carbon fixation in photosynthetic organisms: 4, 9
- Taurine and hypotaurine metabolism: 4, 6
- Synthesis and degradation of ketone bodies: 4, 10
- superpathway of chorismate metabolism: 4, 5
- Glycerolipid metabolism: 4, 32
- Aminobenzoate degradation: 4, 6
- D-Glutamine and D-glutamate metabolism: 3, 3
- D-Alanine metabolism: 3, 5
- Carotenoid biosynthesis: 3, 2
- adenosylcobalamin biosynthesis II (aerobic): 3, 2
- Butanoate metabolism: 2, 21
- Caprolactam degradation: 2, 5
- catechol degradation to beta-ketoadipate: 2, 4
- long-chain fatty acid activation: 2, 19
- glycerol-3-phosphate to cytochrome bo oxidase electron transfer: 2, 1
- Lipid A-core biosynthesis (E. coli K-12): 2, 3
- aerobic respiration I (cytochrome c): 2, 16
- bis(guanylyl molybdenum cofactor) biosynthesis: 2, 1
- (aminomethyl)phosphonate degradation: 1, 3
- iron reduction and absorption: 1, 0
- pyruvate fermentation to acetate and lactate I: 1, 3
- superoxide radicals degradation: 1, 3
- Carbon fixation pathways in prokaryotes: 1, 2
- Chloroalkane and chloroalkene degradation: 1, 1
- pentose phosphate pathway (oxidative branch) I: 1, 3
- trehalose biosynthesis I: 1, 3
- beta-alanine biosynthesis II: 1, 1
- glycerol degradation V: 1, 2
- choline-O-sulfate degradation: 1, 1
- superpathway of (Kdo)2-lipid A biosynthesis: 1, 1
- L-idonate degradation: 1, 1
- L-lysine biosynthesis I: 1, 2
- L-carnitine degradation II: 1, 1
- phenylmercury acetate degradation: 1, 2
- Biosynthesis of siderophore group nonribosomal peptides: 1, 4
- Selenocompound metabolism: 1, 1
- aminopropanol phosphate biosynthesis II: 1, 1
- Cyanoamino acid metabolism: 1, 5
- 2-deoxy-D-glucose 6-phosphate degradation: 1, 1
- Styrene degradation: 1, 2
- rubber biosynthesis: 1, 1
- poly(ribitol phosphate) wall teichoic acid biosynthesis I (B. subtilis): 1, 1
- superpathway of purine nucleotides de novo biosynthesis II: 1, 1
- formaldehyde oxidation II (glutathione-dependent): 1, 3
- oxalate degradation II: 1, 2
- ophiobolin F biosynthesis: 1, 1
- glycerol degradation I: 1, 1
- Geraniol degradation: 1, 2
- 9-decynoate biosynthesis: 1, 7
- enterobacterial common antigen biosynthesis: 1, 2
- ATP biosynthesis: 1, 10
- superpathway of histidine, purine, and pyrimidine biosynthesis: 1, 1
- ketogluconate metabolism: 1, 1
- mixed acid fermentation: 1, 1
- superpathway of methylglyoxal degradation: 1, 1
- pyruvate to cytochrome bo oxidase electron transfer: 1, 2
- spermine and spermidine degradation I: 1, 1
- pyruvate fermentation to hexanol (engineered): 1, 1
- heterolactic fermentation: 1, 2
- thiamine diphosphate biosynthesis I (E. coli): 1, 1
- lipoate biosynthesis and incorporation III (Bacillus): 1, 1
- L-lysine degradation VII: 1, 0
- ethylmalonyl-CoA pathway: 1, 1
- guanylyl molybdenum cofactor biosynthesis: 1, 1
- glycogen degradation I: 1, 1
- superpathway of fucose and rhamnose degradation: 1, 1
- cytidylyl molybdenum cofactor biosynthesis: 1, 1
- thiazole biosynthesis II (aerobic bacteria): 1, 1
- biotin biosynthesis II: 1, 1
- L-lysine degradation V: 1, 1
- pyoverdine I biosynthesis: 1, 1
- methylerythritol phosphate pathway I: 1, 1
- methanogenesis from H2 and CO2: 1, 1
- prenylated FMNH2 biosynthesis: 1, 4

Biomass reaction GramNegativeBiomass auto biomass: 40.1102 ATP + 35.5403 H2O + 0.00280616 Thiamine diphosphate + 0.00280616 Riboflavin + 0.00280616 Fe2+ + 0.00280616 Iron (Fe3+) + 0.00280616 Nicotinamide adenine dinucleotide + 0.00280616 Nicotinamide adenine dinucleotide phosphate + 0.219088 L-Glutamate + 0.219088 L-Glutamine + 0.00280616 Coenzyme A + 0.0908319 UTP + 0.00280616 Flavin adenine dinucleotide oxidized + 0.00280616 FMN + 0.00280616 Pyridoxal 5'-phosphate + 0.127801 L-Methionine + 0.00280616 S-Adenosyl-L-methionine + 0.179456 L-Serine + 0.427934 L-Alanine + 0.00280616 Reduced glutathione + 0.00280616 Protoheme + 0.135407 GTP + 0.200831 L-Aspartate + 0.50987 Glycine + 0.00280616 UDP-N-acetyl-D-glucosamine + 0.285438 L-Lysine + 0.200831 L-Asparagine + 0.00280616 Sulfate + 0.246697 L-Arginine + 0.0841036 CTP + 0.00280616 Putrescine + 0.184355 L-Proline + 0.0472019 L-Tryptophan + 0.154519 L-Phenylalanine + 0.120677 L-Tyrosine + 0.211073 L-Threonine + 0.0761465 L-Cysteine + 0.00280616 5,6,7,8-Tetrahydrofolate + 0.00280616 10-Formyltetrahydrofolate + 0.00280616 5-Methyltetrahydrofolate + 0.00280616 Biotin + 0.375389 L-Leucine + 0.012655 DATP + 0.0792636 L-Histidine + 0.352233 L-Valine + 0.00280616 Adenosylcobalamin + 0.0193829 DGTP + 0.00280616 Spermidine + 0.012655 DTTP + 0.241799 L-Isoleucine + 0.0193829 DCTP + 0.00280616 Siroheme + 0.00280616 Co2+ + 0.0250106 Undecaprenyl diphosphate + 0.00280616 Zinc + 0.00280616 Potassium + 0.00280616 ACP + 0.00280616 Calcium + 0.00280616 Copper + 0.00280616 Magnesium + 0.00280616 Manganese + 0.0311453 Phosphatidylethanolamine (dioctadecanoyl, n-C18:0) + 0.0311453 Phosphatidylglycerol (dioctadecanoyl, n-C18:0) + 0.00280616 Chloride + 0.00280616 Ubiquinone-8 + 0.00280616 Menaquinone 8 + 0.00280616 2-Demethylmenaquinone 8 + 0.0250106 Core oligosaccharide lipid A + 0.0250106 PGP + 0.0311453 Cardiolipin (tetraoctadecanoyl, n-C18:0) + proteinsynth + dnarep + rnatrans => 40 H+ + 40 ADP + 39.9972 Phosphate + Biomass: total + 0.484594 Diphosphate + 0.00280616 5,6-Dimethylbenzimidazole + 0.00280616 Cobinamide + 0.00280616 Apoprotein + 0.0250106 PGPm1